# Methane metabolism - Halococcus dombrowskii
KEGG pathway hdo00680
Organism: Halococcus dombrowskii (Prokaryotes > Archaea > Methanobacteriota > Halococcus)
The steps and any description are KEGG's general ones. This genome's genes are matched to them by orthology.
Class: Metabolism > Energy metabolism

[F420 biosynthesis, archaea (module M00378, complete in this genome)]
Step 1: 5-Amino-6-(1-D-ribitylamino)uracil => 5-Amino-5-(4-hydroxybenzyl)-6-(D-ribitylimino)-5,6-dihydrouracil. 5-Amino-6-(1-D-ribitylamino)uracil + L-Tyrosine + S-Adenosyl-L-methionine <=> 5-Amino-5-(4-hydroxybenzyl)-6-(D-ribitylimino)-5,6-dihydrouracil + Iminoglycine + L-Methionine + 5'-Deoxyadenosine (R12161, EC 2.5.1.147). Catalysed by 5-amino-6-(D-ribitylamino)uracil---L-tyrosine 4-hydroxyphenyl transferase: cofH (MUK72_01425).
Step 2: 5-Amino-5-(4-hydroxybenzyl)-6-(D-ribitylimino)-5,6-dihydrouracil => 7,8-Didemethyl-8-hydroxy-5-deazariboflavin. 5-Amino-5-(4-hydroxybenzyl)-6-(D-ribitylimino)-5,6-dihydrouracil + S-Adenosyl-L-methionine <=> 7,8-Didemethyl-8-hydroxy-5-deazariboflavin + Ammonia + L-Methionine + 5'-Deoxyadenosine (R12162, EC 4.3.1.32). Catalysed by 7,8-didemethyl-8-hydroxy-5-deazariboflavin synthase: cofG (MUK72_01415).
Step 3: New starting compound: (2S)-2-Phospholactate => (2S)-Lactyl-2-diphospho-5'-guanosine. (2S)-2-Phospholactate + GTP <=> (2S)-Lactyl-2-diphospho-5'-guanosine + Diphosphate (R09397, EC 2.7.7.68). Catalysed by 2-phospho-L-lactate/phosphoenolpyruvate guanylyltransferase: cofC (MUK72_01410).
Step 4: (2S)-Lactyl-2-diphospho-5'-guanosine + 7,8-Didemethyl-8-hydroxy-5-deazariboflavin => Coenzyme F420-0. 7,8-Didemethyl-8-hydroxy-5-deazariboflavin + (2S)-Lactyl-2-diphospho-5'-guanosine <=> Coenzyme F420-0 + GMP (R09398, EC 2.7.8.28). Catalysed by LPPG:FO 2-phospho-L-lactate transferase: cofD (MUK72_11245).
Step 5: Coenzyme F420-0 => Coenzyme F420-1. Coenzyme F420-0 + GTP + L-Glutamate <=> Coenzyme F420-1 + GDP + Orthophosphate (R09399, EC 6.3.2.31). Catalysed by coenzyme F420-0:L-glutamate ligase / coenzyme F420-1:gamma-L-glutamate ligase: MUK72_11300.
Step 6: Coenzyme F420-1 => Coenzyme F420. Coenzyme F420-1 + GTP + L-Glutamate <=> Coenzyme F420 + GDP + Orthophosphate (R09400, EC 6.3.2.34). Catalysed by coenzyme F420-0:L-glutamate ligase / coenzyme F420-1:gamma-L-glutamate ligase: MUK72_11300.

[Formaldehyde assimilation, serine pathway (module M00346, partly present)]
Step 1: Glycine => L-Serine. 5,10-Methylenetetrahydrofolate + Glycine + H2O <=> Tetrahydrofolate + L-Serine (R00945, EC 2.1.2.1). Catalysed by glycine hydroxymethyltransferase: MUK72_08595.
Step 2: L-Serine => Hydroxypyruvate. L-Serine + Glyoxylate <=> Hydroxypyruvate + Glycine (R00588, EC 2.6.1.45). Catalysed by alanine-glyoxylate transaminase / serine-glyoxylate transaminase / serine-pyruvate transaminase: MUK72_13800.
Step 3: Hydroxypyruvate => D-Glycerate. Reaction R01388. No gene is listed for this step.
Step 4: D-Glycerate => 2-Phospho-D-glycerate. D-Glycerate + ATP <=> 2-Phospho-D-glycerate + ADP (R08572, EC 2.7.1.165). Catalysed by glycerate 2-kinase: MUK72_06430.
Step 5: 2-Phospho-D-glycerate <=> Phosphoenolpyruvate. 2-Phospho-D-glycerate <=> Phosphoenolpyruvate + H2O (R00658, EC 4.2.1.11). Catalysed by enolase 1/2/3: eno (MUK72_12125).
Step 6: Phosphoenolpyruvate => Oxaloacetate. Reaction R00345. No gene is listed for this step.
Step 7: Oxaloacetate => (S)-Malate. (S)-Malate + NAD+ <=> Oxaloacetate + NADH + H+ (R00342, EC 1.1.1.37). Catalysed by malate dehydrogenase: MUK72_02470.
Step 8: (S)-Malate => L-Malyl-CoA. Reaction R01256. No gene is listed for this step.
Step 9: L-Malyl-CoA => Glyoxylate. Reaction R00473. No gene is listed for this step.
Step 10: Glyoxylate => Glycine. Reaction R00588 (MUK72_13800), as in step 2 of module M00346.

[Serine biosynthesis, glycerate-3P => serine (module M00020, partly present)]
Step 1: 3-Phospho-D-glycerate => 3-Phosphonooxypyruvate. 3-Phospho-D-glycerate + NAD+ <=> 3-Phosphonooxypyruvate + NADH + H+ (R01513, EC 1.1.1.95). Catalysed by D-3-phosphoglycerate dehydrogenase / 2-oxoglutarate reductase: serA (MUK72_02295).
Step 2: 3-Phosphonooxypyruvate => O-Phospho-L-serine. Reaction R04173. No gene is listed for this step.
Step 3: O-Phospho-L-serine => L-Serine. O-Phospho-L-serine + H2O <=> L-Serine + Orthophosphate (R00582, EC 3.1.3.3). Catalysed by phosphoserine phosphatase: serB (MUK72_02290).

[Further reactions]
* 5-Formyl-5,6,7,8-tetrahydromethanopterin <=> 5,10-Methenyltetrahydromethanopterin. 5,10-Methenyltetrahydromethanopterin + H2O <=> 5-Formyl-5,6,7,8-tetrahydromethanopterin + H+ (R03464, EC 3.5.4.27). Catalysed by methenyltetrahydromethanopterin cyclohydrolase: mch (MUK72_08695).
* 5,10-Methylenetetrahydromethanopterin => 5-Methyl-5,6,7,8-tetrahydromethanopterin. 5,10-Methylenetetrahydromethanopterin + Reduced coenzyme F420 <=> 5-Methyl-5,6,7,8-tetrahydromethanopterin + Coenzyme F420 (R04464, EC 1.5.98.2). Catalysed by 5,10-methylenetetrahydromethanopterin reductase: MUK72_11295.
* Acetyl phosphate <=> Acetyl-CoA. Acetyl-CoA + Orthophosphate <=> CoA + Acetyl phosphate (R00230, EC 2.3.1.8). Catalysed by phosphate acetyltransferase: MUK72_03405.
* Acetate <=> Acetyl-CoA. ATP + Acetate + CoA <=> AMP + Diphosphate + Acetyl-CoA (R00235, EC 6.2.1.1). Catalysed by acetyl-CoA synthetase: acs (MUK72_05995), MUK72_07295, MUK72_11115, MUK72_14200, MUK72_16250, acs (MUK72_18320), MUK72_18330.
* L-Tyrosine => Tyramine. L-Tyrosine <=> Tyramine + CO2 (R00736, EC 4.1.1.25). Catalysed by tyrosine decarboxylase / aspartate 1-decarboxylase: mfnA (MUK72_05145).
* (2R)-3-Sulfolactate => 3-Sulfopyruvate. (2R)-3-Sulfolactate + NAD+ <=> 3-Sulfopyruvate + NADH + H+ (R07136, EC 1.1.1.37). Catalysed by malate dehydrogenase: MUK72_02470.
* Glycerone phosphate <=> D-Fructose 1,6-bisphosphate. D-Fructose 1,6-bisphosphate <=> Glycerone phosphate + D-Glyceraldehyde 3-phosphate (R01068, EC 4.1.2.13). Catalysed by fructose-bisphosphate aldolase, class I: MUK72_12320; fructose-bisphosphate aldolase / 2-amino-3,7-dideoxy-D-threo-hept-6-ulosonate synthase: MUK72_03645.
* D-Fructose 1,6-bisphosphate => D-Fructose 6-phosphate. D-Fructose 1,6-bisphosphate + H2O <=> D-Fructose 6-phosphate + Orthophosphate (R00762, EC 3.1.3.11). Catalysed by fructose-1,6-bisphosphatase I: MUK72_12315.
* L-Serine => 5,10-Methylenetetrahydromethanopterin. L-Serine + 5,6,7,8-Tetrahydromethanopterin <=> 5,10-Methylenetetrahydromethanopterin + Glycine + H2O (R09099, EC 2.1.2.1). Catalysed by glycine hydroxymethyltransferase: MUK72_08595.
* 2-Phospho-D-glycerate <=> 3-Phospho-D-glycerate (R01518, EC 5.4.2.12). Catalysed by 2,3-bisphosphoglycerate-independent phosphoglycerate mutase: gpmI (MUK72_12775).
* Phosphoenolpyruvate => Enolpyruvoyl-2-diphospho-5'-guanosine. Phosphoenolpyruvate + GTP <=> Enolpyruvoyl-2-diphospho-5'-guanosine + Diphosphate (R12646, EC 2.7.7.105). Catalysed by 2-phospho-L-lactate/phosphoenolpyruvate guanylyltransferase: cofC.
* Enolpyruvoyl-2-diphospho-5'-guanosine + 7,8-Didemethyl-8-hydroxy-5-deazariboflavin => Dehydro coenzyme F420-0. Enolpyruvoyl-2-diphospho-5'-guanosine + 7,8-Didemethyl-8-hydroxy-5-deazariboflavin <=> GMP + Dehydro coenzyme F420-0 (R12648, EC 2.7.8.28). Catalysed by LPPG:FO 2-phospho-L-lactate transferase: cofD.
* Formate => CO2. Formate + NAD+ <=> H+ + CO2 + NADH (R00519, EC 1.17.1.9). Catalysed by formate dehydrogenase major subunit: fdhF (MUK72_02110), MUK72_10915, fdhF (MUK72_15000).
* Acetyl-CoA => Pyruvate. 2 Reduced ferredoxin + Acetyl-CoA + CO2 + 2 H+ <=> 2 Oxidized ferredoxin + Pyruvate + CoA (R01196, EC 1.2.7.1). Catalysed by pyruvate ferredoxin oxidoreductase alpha subunit: MUK72_06455, MUK72_12885; pyruvate ferredoxin oxidoreductase beta subunit: MUK72_06460, MUK72_12880.
* Pyruvate => Phosphoenolpyruvate. ATP + Pyruvate + H2O <=> AMP + Phosphoenolpyruvate + Orthophosphate (R00199, EC 2.7.9.2). Catalysed by pyruvate, water dikinase: ppsA (MUK72_05150).

[Modules complete in this genome]
* F420 biosynthesis, archaea (M00378)
